L-homocysteine biosynthesis in Sediminicurvatus halobius

Class: Amino-acid biosynthesis. Proteins placed by automatic annotation (unreviewed entries).

Sub-pathway: L-homocysteine from S-adenosyl-L-homocysteine
Step 1 of 1: adenosylhomocysteinase (EC 3.13.2.1). Genes: ahcY (DEM34_14140, A0A2U2MYI8)
  S-adenosyl-L-homocysteine + H2O = L-homocysteine + adenosine [RHEA:21708]
